AMP biosynthesis via salvage pathway in Desmodus rotundus

Class: Purine metabolism. Proteins placed by automatic annotation (unreviewed entries).

Sub-pathway: AMP from adenine
Step 1 of 1: adenine phosphoribosyltransferase (EC 2.4.2.7). Genes: K9IH95
  AMP + diphosphate = 5-phospho-alpha-D-ribose 1-diphosphate + adenine [RHEA:16609]

Sub-pathway: AMP from adenosine
Step 1 of 1: adenosine kinase (EC 2.7.1.20). Genes: K9J5B5
  adenosine + ATP = AMP + ADP + H(+) [RHEA:20824]
